# Secondary metabolism > phenolics > flavonoid biosynthesis > anthocyanidins > anthocyanidin synthase

Organism: Oryza sativa Japonica Group
Source: MapMan bin assignment (MapMan store resource 541)

Genes assigned to this bin (2):
- LOC4325716 (leucoanthocyanidin dioxygenase 1)
- LOC4341576 (leucoanthocyanidin dioxygenase 2-like)

Identifier: 9.2.2.10.2
Parent bin: Secondary metabolism > phenolics > flavonoid biosynthesis > anthocyanidins
